A KEGG organism pathway
Organism: Ilyobacter polytropus (Prokaryotes > Bacteria > Fusobacteriota > Ilyobacter)
The steps and any description are KEGG's general ones. This genome's genes are matched to them by orthology.

Reaction sequence 1:
1. D-Fructose 6-phosphate => D-Glucosamine 6-phosphate. L-Glutamine + D-Fructose 6-phosphate <=> L-Glutamate + D-Glucosamine 6-phosphate (R00768, EC 2.6.1.16). Catalysed by glutamine---fructose-6-phosphate transaminase (isomerizing): Ilyop_1255.
2. D-Glucosamine 6-phosphate <=> alpha-D-Glucosamine 1-phosphate. alpha-D-Glucosamine 1-phosphate <=> D-Glucosamine 6-phosphate (R02060, EC 5.4.2.10). Catalysed by phosphoglucosamine mutase: Ilyop_0198.
3. alpha-D-Glucosamine 1-phosphate => N-Acetyl-alpha-D-glucosamine 1-phosphate. Acetyl-CoA + alpha-D-Glucosamine 1-phosphate <=> CoA + N-Acetyl-alpha-D-glucosamine 1-phosphate (R05332, EC 2.3.1.157). Catalysed by bifunctional UDP-N-acetylglucosamine pyrophosphorylase / glucosamine-1-phosphate N-acetyltransferase: Ilyop_1533.
4. N-Acetyl-alpha-D-glucosamine 1-phosphate => UDP-N-acetyl-alpha-D-glucosamine. UTP + N-Acetyl-alpha-D-glucosamine 1-phosphate <=> Diphosphate + UDP-N-acetyl-alpha-D-glucosamine (R00416, EC 2.7.7.23). Catalysed by bifunctional UDP-N-acetylglucosamine pyrophosphorylase / glucosamine-1-phosphate N-acetyltransferase: Ilyop_1533.
5. UDP-N-acetyl-alpha-D-glucosamine => UDP-N-acetyl-3-(1-carboxyvinyl)-D-glucosamine. Phosphoenolpyruvate + UDP-N-acetyl-alpha-D-glucosamine <=> UDP-N-acetyl-3-(1-carboxyvinyl)-D-glucosamine + Orthophosphate (R00660, EC 2.5.1.7). Catalysed by UDP-N-acetylglucosamine 1-carboxyvinyltransferase: Ilyop_0166.
6. UDP-N-acetyl-3-(1-carboxyvinyl)-D-glucosamine => UDP-N-acetylmuramate. UDP-N-acetylmuramate + NAD+ <=> UDP-N-acetyl-3-(1-carboxyvinyl)-D-glucosamine + NADH + H+ (R03191, EC 1.3.1.98). Catalysed by UDP-N-acetylmuramate dehydrogenase: Ilyop_1853. Alternatively: UDP-N-acetylmuramate + NADP+ <=> UDP-N-acetyl-3-(1-carboxyvinyl)-D-glucosamine + NADPH + H+ (R03192, EC 1.3.1.98). Catalysed by UDP-N-acetylmuramate dehydrogenase: Ilyop_1853.

Reaction sequence 2:
1. alpha-D-Glucose => alpha-D-Glucose 6-phosphate. ATP + alpha-D-Glucose <=> ADP + alpha-D-Glucose 6-phosphate (R01786, EC 2.7.1.2). Catalysed by glucokinase: Ilyop_1545.
2. alpha-D-Glucose 6-phosphate <=> D-Glucose 1-phosphate. D-Glucose 1-phosphate <=> alpha-D-Glucose 6-phosphate (R00959, EC 5.4.2.2). Catalysed by phosphoglucomutase: Ilyop_0255.
3. D-Glucose 1-phosphate <=> UDP-glucose. UTP + D-Glucose 1-phosphate <=> Diphosphate + UDP-glucose (R00289, EC 2.7.7.9). Catalysed by UTP--glucose-1-phosphate uridylyltransferase: Ilyop_0656.

Reaction sequence 3:
1. UDP-glucose => UDP-glucuronate. UDP-glucose + H2O + 2 NAD+ <=> UDP-glucuronate + 2 NADH + 2 H+ (R00286, EC 1.1.1.22). Catalysed by UDPglucose 6-dehydrogenase: Ilyop_0397, Ilyop_2242.
2. UDP-glucuronate <=> UDP-D-galacturonate (R01385, EC 5.1.3.6). Catalysed by UDP-glucuronate 4-epimerase: Ilyop_0396, Ilyop_2446, Ilyop_2745.

Reaction sequence 4 (genes listed for only part of it):
1. D-Fructose 6-phosphate <=> D-Mannose 6-phosphate. D-Mannose 6-phosphate <=> D-Fructose 6-phosphate (R00772, EC 5.3.1.8). Catalysed by mannose-6-phosphate isomerase: Ilyop_0749; mannose-1-phosphate guanylyltransferase / mannose-6-phosphate isomerase: Ilyop_0412.
2. D-Mannose 6-phosphate <=> D-Mannose 1-phosphate. Reaction R01818. No gene is listed for this step.
3. D-Mannose 1-phosphate <=> GDP-mannose. GTP + D-Mannose 1-phosphate <=> Diphosphate + GDP-mannose (R00885, EC 2.7.7.13). Catalysed by mannose-1-phosphate guanylyltransferase / mannose-6-phosphate isomerase: Ilyop_0412.

Further reactions:
- UDP-glucose <=> UDP-alpha-D-galactose (R00291, EC 5.1.3.2). Catalysed by UDP-glucose 4-epimerase: Ilyop_1681, Ilyop_2779.
- D-Glucosamine 6-phosphate => D-Fructose 6-phosphate. D-Glucosamine 6-phosphate + H2O <=> D-Fructose 6-phosphate + Ammonia (R00765, EC 3.5.99.6). Catalysed by glucosamine-6-phosphate deaminase: Ilyop_1288.
- N-Acetyl-D-glucosamine => N-Acetyl-D-glucosamine 6-phosphate. Protein N(pi)-phospho-L-histidine + N-Acetyl-D-glucosamine <=> Protein histidine + N-Acetyl-D-glucosamine 6-phosphate (R05199, EC 2.7.1.193). Catalysed by sugar PTS system EIIA component: Ilyop_0477, Ilyop_1133, Ilyop_1135, Ilyop_2271.
- N-Acetylmuramate => N-Acetylmuramic acid 6-phosphate. N-Acetylmuramate + Protein N(pi)-phospho-L-histidine <=> N-Acetylmuramic acid 6-phosphate + Protein histidine (R08559, EC 2.7.1.192). Catalysed by sugar PTS system EIIA component: Ilyop_0477, Ilyop_1133, Ilyop_1135, Ilyop_2271.
- alpha-D-Glucose 6-phosphate <=> beta-D-Fructose 6-phosphate (R02740, EC 5.3.1.9). Catalysed by glucose-6-phosphate isomerase: Ilyop_1895.
- alpha-D-Glucose 6-phosphate <=> D-Fructose 6-phosphate (R13199, EC 5.3.1.9). Catalysed by glucose-6-phosphate isomerase: Ilyop_1895.
- D-Glucose 1-phosphate <=> ADP-glucose. ATP + D-Glucose 1-phosphate <=> Diphosphate + ADP-glucose (R00948, EC 2.7.7.27). Catalysed by glucose-1-phosphate adenylyltransferase: Ilyop_0696, Ilyop_0697.
- D-Glucose 1-phosphate <=> CDP-glucose. CTP + D-Glucose 1-phosphate <=> Diphosphate + CDP-glucose (R00956, EC 2.7.7.33). Catalysed by glucose-1-phosphate cytidylyltransferase: Ilyop_0806.
- D-Glucose 1-phosphate => dTDP-glucose. dTTP + D-Glucose 1-phosphate <=> Diphosphate + dTDP-glucose (R02328, EC 2.7.7.24). Catalysed by glucose-1-phosphate thymidylyltransferase: Ilyop_2316, Ilyop_2750.
- D-Fructose => D-Fructose 6-phosphate. ATP + D-Fructose <=> ADP + D-Fructose 6-phosphate (R00760, EC 2.7.1.4). Catalysed by fructokinase: Ilyop_2274.
- D-Glucose => alpha-D-Glucose 6-phosphate. Protein N(pi)-phospho-L-histidine + D-Glucose <=> Protein histidine + alpha-D-Glucose 6-phosphate (R02738, EC 2.7.1.199). Catalysed by sugar PTS system EIIA component: Ilyop_0477, Ilyop_1133, Ilyop_1135, Ilyop_2271; maltose/glucose PTS system EIICB component: PTS system IIB component (Ilyop_0475); glucose PTS system EIICBA or EIICB component: Ilyop_1132.

Name of this pathway: Amino sugar and nucleotide sugar metabolism - Ilyobacter polytropus
KEGG pathway ipo00520
Class: Metabolism > Glycan biosynthesis and metabolism

Modules complete in this genome:
- UDP-Glc biosynthesis, Glc => UDP-Glc (M00549)
- UDP-GlcNAc biosynthesis, prokaryotes, Fru-6P => UDP-GlcNAc (M00909)
- UDP-MurNAc biosynthesis, Fru-6P => UDP-MurNAc (M00995)
- UDP-GlcA/GalA biosynthesis, UDP-Glc => UDP-GlcA => UDP-GalA (M00999)
